MapMan bin: Protein translocation > peroxisome > importomer translocation system > receptor export system > Pex1-Pex6 subcomplex > component Pex1
Species: Lonicera japonica
Database: MapMan bin assignment (PLAZA 5.0)
Identifier: 23.4.1.5.1.1
Parent bin: Protein translocation > peroxisome > importomer translocation system > receptor export system > Pex1-Pex6 subcomplex

Genes assigned to this bin (2):
- Lj4A674G56
- Lj4A674T64
